UDP-N-acetyl-alpha-D-glucosamine biosynthesis in Planktothrix rubescens CCAP 1459/22

Class: Nucleotide-sugar biosynthesis. Proteins placed by automatic annotation (unreviewed entries).

Sub-pathway: UDP-N-acetyl-alpha-D-glucosamine from N-acetyl-alpha-D-glucosamine 1-phosphate
Step 1 of 1: UDP-N-acetylglucosamine diphosphorylase (EC 2.7.7.23); glucosamine-1-phosphate N-acetyltransferase (EC 2.3.1.157). Genes: glmU (PLAN_70386, A0A6J7ZQ04)
  N-acetyl-alpha-D-glucosamine 1-phosphate + UTP + H(+) = UDP-N-acetyl-alpha-D-glucosamine + diphosphate [RHEA:13509]
  alpha-D-glucosamine 1-phosphate + acetyl-CoA = N-acetyl-alpha-D-glucosamine 1-phosphate + CoA + H(+) [RHEA:13725]
